Glyoxylate and dicarboxylate metabolism in uncultured Selenomonadales bacterium RUG048 (metagenomic species pangenome msp_1024)
Subsystem of Gut microbiome atlas model msp_1024, a genome-scale metabolic model of uncultured Selenomonadales bacterium RUG048 (metagenomic species pangenome msp_1024). It holds 10 reactions.
The model file names no subsystems; reactions are grouped by the subsystem or pathway that their identifiers have in BiGG, VMH, KEGG or MetaCyc, so a group may be only a fragment of its pathway.

reaction | equation | compartment | EC | gene rule | PMID
rxn00328: 4-Hydroxy-2-oxoglutarate glyoxylate-lyase | 4-Hydroxy-2-oxoglutarate → Pyruvate + Glyoxalate | cytosol | 4.1.3.16, 4.1.1.3, 4.1.2.14 | - | -
rxn00324: Glycolate:NADP+ oxidoreductase | NADPH + Glyoxalate + H+ → NADP + Glycolate | cytosol | 1.1.1.79, 1.1.1.26 | - | -
rxn00333: (S)-2-Hydroxy-acid:oxygen 2-oxidoreductase | O2 + Glycolate → H2O2 + Glyoxalate | cytosol | 1.1.3.15 | - | -
rxn00512: Glycolate:NAD+ oxidoreductase | NADH + Glyoxalate + H+ → NAD + Glycolate | cytosol | 1.1.1.26, 1.1.1.29 | - | -
rxn00371: Formate:NAD+ oxidoreductase | NAD + Formate → NADH + CO2 | cytosol | 1.2.1.2 | - | -
rxn00908: glycine synthase | NAD + Glycine + Tetrahydrofolate ⇌ NADH + CO2 + NH3 + 5-10-Methylenetetrahydrofolate | cytosol | 2.1.2.10 | - | -
rxn00980: 2-Phosphoglycolate phosphohydrolase | H2O + 2-Phosphoglycolate → Phosphate + H+ + Glycolate | cytosol | 3.1.3.18 | - | -
rxn01305: Glycol:NAD+ oxidoreductase | NAD + 1,2-Ethanediol ⇌ NADH + H+ + Glycolaldehyde | cytosol | 1.1.1.77 | - | -
rxn02168: (3R)-3-Hydroxybutanoyl-CoA hydro-lyase | (R)-3-Hydroxybutanoyl-CoA ⇌ H2O + Crotonyl-CoA | cytosol | 4.2.1.55 | - | -
rxn12822: L-Glutamate:ferredoxin oxidoreductase (transaminating) | 2-Oxoglutarate + L-Glutamine + 2 H+ + 2 Reducedferredoxin → 2 L-Glutamate + 2 Oxidizedferredoxin | cytosol | 1.4.7.1 | - | -